(R)-mevalonate biosynthesis in Thalassarche chlororhynchos

Class: Metabolic intermediate biosynthesis. Proteins placed by automatic annotation (unreviewed entries).

Sub-pathway: (R)-mevalonate from acetyl-CoA
Step 2 of 3: hydroxymethylglutaryl-CoA synthase (EC 2.3.3.10). Genes: Hmgcs1 (THACHL_R08020, A0A7L3JLM4), Hmgcs2 (THACHL_R05005, A0A7L3JN64)
  acetoacetyl-CoA + acetyl-CoA + H2O = (3S)-3-hydroxy-3-methylglutaryl-CoA + CoA + H(+) [RHEA:10188]
